MapMan bin: RNA processing > pre-mRNA splicing > spliceosome-associated non-snRNP MOS4-associated complex (MAC) > associated components > component ISY1/MAC8
Species: Oryza brachyantha
Database: MapMan bin assignment (PLAZA 5.0)
Identifier: 16.2.5.2.4
Parent bin: RNA processing > pre-mRNA splicing > spliceosome-associated non-snRNP MOS4-associated complex (MAC) > associated components

Genes assigned to this bin (1):
- LOC102721424 (pre-mRNA-splicing factor ISY1 homolog)
